Organism: Bifidobacterium platyrrhinorum. Proteins placed by automatic annotation (unreviewed entries).

Sub-pathway: (R,R)-butane-2,3-diol from pyruvate
Step 2 of 3: acetolactate decarboxylase (EC 4.1.1.5). Genes: budA (GFD21_09165, A0A6L9STG8)
  (2S)-2-acetolactate + H(+) = (R)-acetoin + CO2 [RHEA:21580]

Pathway: (R,R)-butane-2,3-diol biosynthesis (polyol metabolism) in Bifidobacterium platyrrhinorum.
